Target: Prdx1
Organism: Mus musculus (translated from human by orthology)
Identifier: P35700
Protein name: Peroxiredoxin-1

Regulation collected from pathway and interaction resources:
Stk4 (Serine/threonine-protein kinase 4) inhibits Prdx1 [HPRD, IntAct, Lit-BM-17, PhosphoSite, SIGNOR, Sparser, iPTMnet, phosphoELM; PMID 23386615, 11986303, 16376335, 26150388, 23985272, 30678096]
Cdk1 (Cyclin-dependent kinase 1) inhibits Prdx1 [PhosphoSite, REACH, SIGNOR, Sparser, dbPTM, iPTMnet, phosphoELM; PMID 11986303, 19923889, 30678096]
Abl1 (Tyrosine-protein kinase ABL1) inhibits Prdx1 [DOMINO, Lit-BM-17, SIGNOR; PMID 17352427, 20178744]
Nfe2l2 (Nuclear factor erythroid 2-related factor 2) activates Prdx1 [ACSN, SPIKE; PMID 10821856, 15289456]
Pbk (Lymphokine-activated killer T-cell-originated protein kinase) activates Prdx1 [PhosphoSite, REACH, RLIMS-P, SIGNOR, Sparser, iPTMnet; PMID 20647304, 30678096]
Ripk3 (Receptor-interacting serine/threonine-protein kinase 3) acts on Prdx1 [PhosphoPoint, SPIKE; PMID 14743216, 17145710]
Cdk2 (Cyclin-dependent kinase 2) inhibits Prdx1 [SIGNOR, iPTMnet; PMID 11986303]
Cdk4 (Cyclin-dependent kinase 4) inhibits (majority of sources) or activates Prdx1 [PhosphoNetworks, SIGNOR, Wang, iPTMnet; PMID 11986303]
Cdk6 (Cyclin-dependent kinase 6) inhibits Prdx1 [SIGNOR, iPTMnet; PMID 11986303]
Lck (Proto-oncogene tyrosine-protein kinase LCK) inhibits Prdx1 [HPRD, PhosphoSite, SIGNOR, iPTMnet, phosphoELM; PMID 20178744]
Signalling regulators without a cited paper, each activates Prdx1: Raf1 [Wang]
Foxp3 (Forkhead box protein P3) regulates transcription of Prdx1 [HTRIdb; PMID 20554955]
Jun (Transcription factor Jun) induces transcription of Prdx1 [ExTRI, NTNU.Curated; PMID 12960165]
Phosphorylation at Thr18 by Stk4 [PhosphoSite, SIGNOR; PMID 23386615]
Phosphorylation at Ser32 by Pbk [PhosphoSite, REACH, RLIMS-P, SIGNOR, Sparser; PMID 20647304, 30678096]
Phosphorylation at Thr90 by Cdk1 [KEA, PhosphoSite, REACH, SIGNOR, Sparser, dbPTM, phosphoELM; PMID 11986303, 19923889, 30678096]; Stk4 [PhosphoSite, SIGNOR, Sparser, phosphoELM; PMID 30678096, 23386615]; Cdk4 [PhosphoNetworks, SIGNOR; PMID 11986303]; Cdk2 [SIGNOR; PMID 11986303]; Cdk6 [SIGNOR; PMID 11986303]
Phosphorylation at Thr183 by Stk4 [HPRD, PhosphoSite, SIGNOR, Sparser, phosphoELM; PMID 23985272, 23386615]
Phosphorylation at Tyr194 by Src [PhosphoSite, Sparser; PMID 30678096]; Lck [HPRD, PhosphoSite, phosphoELM]
Binding partners, no direction known: Gapdh [HPRD, SPIKE; PMID 16169070, 16713569]; Gapdh [HPRD, SPIKE; PMID 16169070, 16713569]; Gapdhrt2 [HPRD, SPIKE; PMID 16169070, 16713569]; Irf3 [HPRD, SPIKE; PMID 16189514]; Myc [HINT, HPRD; PMID 12196529]; Prdx1 [BioGRID, DIP, HINT, HPRD; PMID 33011678, 18172504, 16376335, 19812042, 29339092, 34208049, 36732502, 9388242]; Prdx4 [HINT, HPRD, Lit-BM-17, SPIKE; PMID 33961781, 9388242, 21988832, 16189514]; Pten [HINT, IntAct; PMID 19369943, 26561776]; Srxn1 [DIP, HINT, IntAct; PMID 18172504, 19812042, 34208049]; Txn [BioGRID, Lit-BM-17, SPIKE; PMID 33338048, 10843682, 17557078]